IMP biosynthesis via de novo pathway in Flagellimonas flava

Class: Purine metabolism. Proteins placed by automatic annotation (unreviewed entries).

Sub-pathway: IMP from 5-formamido-1-(5-phospho-D-ribosyl)imidazole-4-carboxamide
Step 1 of 1: IMP cyclohydrolase (EC 3.5.4.10); phosphoribosylaminoimidazolecarboxamide formyltransferase (EC 2.1.2.3). Genes: purH (SAMN04488116_1356, A0A1M5K318)
  IMP + H2O = 5-formamido-1-(5-phospho-D-ribosyl)imidazole-4-carboxamide [RHEA:18445]
  (6R)-10-formyltetrahydrofolate + 5-amino-1-(5-phospho-beta-D-ribosyl)imidazole-4-carboxamide = 5-formamido-1-(5-phospho-D-ribosyl)imidazole-4-carboxamide + (6S)-5,6,7,8-tetrahydrofolate [RHEA:22192]

Sub-pathway: N(1)-(5-phospho-D-ribosyl)glycinamide from 5-phospho-alpha-D-ribose 1-diphosphate
Step 2 of 2: phosphoribosylamine--glycine ligase (EC 6.3.4.13). Genes: purD (SAMN04488116_1916, A0A1M5L1V8)
  5-phospho-beta-D-ribosylamine + glycine + ATP = N(1)-(5-phospho-beta-D-ribosyl)glycinamide + ADP + phosphate + H(+) [RHEA:17453]

Sub-pathway: N(2)-formyl-N(1)-(5-phospho-D-ribosyl)glycinamide from N(1)-(5-phospho-D-ribosyl)glycinamide (10-formyl THF route)
Step 1 of 1: phosphoribosylglycinamide formyltransferase 1 (EC 2.1.2.2). Genes: purN (SAMN04488116_1741, A0A1M5KRU6)
  N(1)-(5-phospho-beta-D-ribosyl)glycinamide + (6R)-10-formyltetrahydrofolate = N(2)-formyl-N(1)-(5-phospho-beta-D-ribosyl)glycinamide + (6S)-5,6,7,8-tetrahydrofolate + H(+) [RHEA:15053]

Sub-pathway: 5-amino-1-(5-phospho-D-ribosyl)imidazole from N(2)-formyl-N(1)-(5-phospho-D-ribosyl)glycinamide
Step 1 of 2: phosphoribosylformylglycinamidine synthase (EC 6.3.5.3). Genes: purL (SAMN04488116_0419, A0A1M5I3W6)
  N(2)-formyl-N(1)-(5-phospho-beta-D-ribosyl)glycinamide + L-glutamine + ATP + H2O = 2-formamido-N(1)-(5-O-phospho-beta-D-ribosyl)acetamidine + L-glutamate + ADP + phosphate + H(+) [RHEA:17129]
Step 2 of 2: phosphoribosylformylglycinamidine cyclo-ligase (EC 6.3.3.1). Genes: SAMN04488116_0044 (A0A1M5HKZ5)
  2-formamido-N(1)-(5-O-phospho-beta-D-ribosyl)acetamidine + ATP = 5-amino-1-(5-phospho-beta-D-ribosyl)imidazole + ADP + phosphate + H(+) [RHEA:23032]

Sub-pathway: 5-amino-1-(5-phospho-D-ribosyl)imidazole-4-carboxylate from 5-amino-1-(5-phospho-D-ribosyl)imidazole (N5-CAIR route)
Step 1 of 2: 5-(carboxyamino)imidazole ribonucleotide synthase (EC 6.3.4.18). Genes: purK (SAMN04488116_3368, A0A1M5PUY4)
  5-amino-1-(5-phospho-beta-D-ribosyl)imidazole + hydrogencarbonate + ATP = 5-carboxyamino-1-(5-phospho-D-ribosyl)imidazole + ADP + phosphate + 2 H(+) [RHEA:19317]
Step 2 of 2: 5-(carboxyamino)imidazole ribonucleotide mutase (EC 5.4.99.18). Genes: purE (SAMN04488116_3369, A0A1M5PUF1)
  5-carboxyamino-1-(5-phospho-D-ribosyl)imidazole + H(+) = 5-amino-1-(5-phospho-D-ribosyl)imidazole-4-carboxylate [RHEA:13193]

Sub-pathway: 5-amino-1-(5-phospho-D-ribosyl)imidazole-4-carboxamide from 5-amino-1-(5-phospho-D-ribosyl)imidazole-4-carboxylate
Step 1 of 2: phosphoribosylaminoimidazolesuccinocarboxamide synthase (EC 6.3.2.6). Genes: purC (SAMN04488116_1136, A0A1M5J5T2)
  5-amino-1-(5-phospho-D-ribosyl)imidazole-4-carboxylate + L-aspartate + ATP = (2S)-2-[5-amino-1-(5-phospho-beta-D-ribosyl)imidazole-4-carboxamido]succinate + ADP + phosphate + 2 H(+) [RHEA:22628]
Step 2 of 2: adenylosuccinate lyase (EC 4.3.2.2). Genes: SAMN04488116_0473 (A0A1M5I6G4)
  N(6)-(1,2-dicarboxyethyl)-AMP = fumarate + AMP [RHEA:16853]
  (2S)-2-[5-amino-1-(5-phospho-beta-D-ribosyl)imidazole-4-carboxamido]succinate = 5-amino-1-(5-phospho-beta-D-ribosyl)imidazole-4-carboxamide + fumarate [RHEA:23920]

Sub-pathway: formate from 10-formyl-5,6,7,8-tetrahydrofolate
Step 1 of 1: formyltetrahydrofolate deformylase (EC 3.5.1.10). Genes: purU (SAMN04488116_0056, A0A1M5HLN3)
  (6R)-10-formyltetrahydrofolate + H2O = (6S)-5,6,7,8-tetrahydrofolate + formate + H(+) [RHEA:19833]
